Pathway: Valine, leucine and isoleucine degradation - Streptomyces goshikiensis
KEGG pathway sgk00280
Organism: Streptomyces goshikiensis (Prokaryotes > Bacteria > Actinomycetota > Streptomyces)
Genes are placed on KEGG's reference pathway by orthology. The organism may not use every step.
Class: Metabolism > Amino acid metabolism

Propanoyl-CoA metabolism, propanoyl-CoA => succinyl-CoA (module M00741, complete in this genome)
1) Propanoyl-CoA => (S)-Methylmalonyl-CoA. ATP + Propanoyl-CoA + HCO3- <=> ADP + Orthophosphate + (S)-Methylmalonyl-CoA (R01859, EC 6.4.1.3). Catalysed by acetyl-CoA/propionyl-CoA/long-chain acyl-CoA carboxylase, biotin carboxylase, biotin carboxyl carrier protein: PET44_20380; propionyl-CoA/long-chain acyl-CoA carboxylase carboxyl transferase subunit: PET44_20405; acyl-CoA carboxylase epsilon subunit: PET44_20400.
2) (S)-Methylmalonyl-CoA <=> (R)-Methylmalonyl-CoA. (R)-Methylmalonyl-CoA <=> (S)-Methylmalonyl-CoA (R02765, EC 5.1.99.1). Catalysed by methylmalonyl-CoA/ethylmalonyl-CoA epimerase: mce (PET44_22425).
3) (R)-Methylmalonyl-CoA <=> Succinyl-CoA (R00833, EC 5.4.99.2). Catalysed by methylmalonyl-CoA mutase: scpA (PET44_24685), PET44_24690; methylmalonyl-CoA mutase, N-terminal domain: PET44_20140.

Leucine degradation, leucine => acetoacetate + acetyl-CoA (module M00036, partly present)
1) L-Leucine <=> 4-Methyl-2-oxopentanoate. L-Leucine + 2-Oxoglutarate <=> 4-Methyl-2-oxopentanoate + L-Glutamate (R01090, EC 2.6.1.42). Catalysed by branched-chain amino acid aminotransferase: PET44_23130, PET44_06665.
2) 4-Methyl-2-oxopentanoate + Enzyme N6-(lipoyl)lysine => [Dihydrolipoyllysine-residue (2-methylpropanoyl)transferase] S-(3-methylbutanoyl)dihydrolipoyllysine. 4-Methyl-2-oxopentanoate + Thiamin diphosphate <=> 3-Methyl-1-hydroxybutyl-ThPP + CO2 (R07601, EC 1.2.4.4). Catalysed by 2-oxoisovalerate dehydrogenase E1 component subunit alpha: pdhA (PET44_16790), pdhA (PET44_16870); 2-oxoisovalerate dehydrogenase E1 component subunit beta: PET44_16795, PET44_16875. Then: 3-Methyl-1-hydroxybutyl-ThPP + Enzyme N6-(lipoyl)lysine <=> [Dihydrolipoyllysine-residue (2-methylpropanoyl)transferase] S-(3-methylbutanoyl)dihydrolipoyllysine + Thiamin diphosphate (R07602, EC 1.2.4.4). Catalysed by 2-oxoisovalerate dehydrogenase E1 component subunit alpha: pdhA; 2-oxoisovalerate dehydrogenase E1 component subunit beta: PET44_16795, PET44_16875.
3) [Dihydrolipoyllysine-residue (2-methylpropanoyl)transferase] S-(3-methylbutanoyl)dihydrolipoyllysine => 3-Methylbutanoyl-CoA + Enzyme N6-(dihydrolipoyl)lysine. 3-Methylbutanoyl-CoA + Enzyme N6-(dihydrolipoyl)lysine <=> CoA + [Dihydrolipoyllysine-residue (2-methylpropanoyl)transferase] S-(3-methylbutanoyl)dihydrolipoyllysine (R04097, EC 2.3.1.168). Catalysed by 2-oxoisovalerate dehydrogenase E2 component (dihydrolipoyl transacylase): PET44_16800, PET44_16880.
4) Enzyme N6-(dihydrolipoyl)lysine => Enzyme N6-(lipoyl)lysine. Enzyme N6-(dihydrolipoyl)lysine + NAD+ <=> Enzyme N6-(lipoyl)lysine + NADH + H+ (R07618, EC 1.8.1.4). Catalysed by dihydrolipoyl dehydrogenase: lpdA (PET44_02490), lpdA (PET44_09780).
5) From the product of step 3: 3-Methylbutanoyl-CoA => 3-Methylcrotonyl-CoA. 3-Methylbutanoyl-CoA + FAD <=> 3-Methylcrotonyl-CoA + FADH2 (R04095, EC 1.3.8.7). Catalysed by acyl-CoA dehydrogenase: PET44_24820, PET44_27340, PET44_03525, PET44_07380.
6) 3-Methylcrotonyl-CoA => 3-Methylglutaconyl-CoA. ATP + 3-Methylcrotonyl-CoA + HCO3- <=> ADP + Orthophosphate + 3-Methylglutaconyl-CoA (R04138, EC 6.4.1.4). Catalysed by 3-methylcrotonyl-CoA carboxylase alpha subunit: PET44_12015; 3-methylcrotonyl-CoA carboxylase beta subunit: PET44_12010.
7) 3-Methylglutaconyl-CoA <=> (S)-3-Hydroxy-3-methylglutaryl-CoA. Reaction R02085. No gene is listed for this step.
8) (S)-3-Hydroxy-3-methylglutaryl-CoA => Acetoacetate. (S)-3-Hydroxy-3-methylglutaryl-CoA <=> Acetyl-CoA + Acetoacetate (R01360, EC 4.1.3.4). Catalysed by hydroxymethylglutaryl-CoA lyase: PET44_12020.

Further reactions
- 3-Methyl-2-oxobutanoic acid + Thiamin diphosphate => 2-Methyl-1-hydroxypropyl-ThPP. 3-Methyl-2-oxobutanoic acid + Thiamin diphosphate <=> 2-Methyl-1-hydroxypropyl-ThPP + CO2 (R07599, EC 1.2.4.4). Catalysed by 2-oxoisovalerate dehydrogenase E1 component subunit alpha: pdhA; 2-oxoisovalerate dehydrogenase E1 component subunit beta: PET44_16795, PET44_16875.
- 2-Methyl-1-hydroxypropyl-ThPP + Enzyme N6-(lipoyl)lysine <=> [Dihydrolipoyllysine-residue (2-methylpropanoyl)transferase] S-(2-methylpropanoyl)dihydrolipoyllysine + Thiamin diphosphate (R07600, EC 1.2.4.4). Catalysed by 2-oxoisovalerate dehydrogenase E1 component subunit alpha: pdhA; 2-oxoisovalerate dehydrogenase E1 component subunit beta: PET44_16795, PET44_16875.
- (S)-3-Methyl-2-oxopentanoic acid + Thiamin diphosphate => 2-Methyl-1-hydroxybutyl-ThPP. (S)-3-Methyl-2-oxopentanoic acid + Thiamin diphosphate <=> 2-Methyl-1-hydroxybutyl-ThPP + CO2 (R07603, EC 1.2.4.4). Catalysed by 2-oxoisovalerate dehydrogenase E1 component subunit alpha: pdhA; 2-oxoisovalerate dehydrogenase E1 component subunit beta: PET44_16795, PET44_16875.
- Enzyme N6-(lipoyl)lysine + 2-Methyl-1-hydroxybutyl-ThPP => [Dihydrolipoyllysine-residue (2-methylpropanoyl)transferase] S-(2-methylbutanoyl)dihydrolipoyllysine + Thiamin diphosphate. 2-Methyl-1-hydroxybutyl-ThPP + Enzyme N6-(lipoyl)lysine <=> [Dihydrolipoyllysine-residue (2-methylpropanoyl)transferase] S-(2-methylbutanoyl)dihydrolipoyllysine + Thiamin diphosphate (R07604, EC 1.2.4.4). Catalysed by 2-oxoisovalerate dehydrogenase E1 component subunit alpha: pdhA; 2-oxoisovalerate dehydrogenase E1 component subunit beta: PET44_16795, PET44_16875.
- [Dihydrolipoyllysine-residue (2-methylpropanoyl)transferase] S-(2-methylbutanoyl)dihydrolipoyllysine => (S)-2-Methylbutanoyl-CoA + Enzyme N6-(dihydrolipoyl)lysine. (S)-2-Methylbutanoyl-CoA + Enzyme N6-(dihydrolipoyl)lysine <=> CoA + [Dihydrolipoyllysine-residue (2-methylpropanoyl)transferase] S-(2-methylbutanoyl)dihydrolipoyllysine (R03174, EC 2.3.1.168). Catalysed by 2-oxoisovalerate dehydrogenase E2 component (dihydrolipoyl transacylase): PET44_16800, PET44_16880.
- (S)-2-Methylbutanoyl-CoA => 2-Methylbut-2-enoyl-CoA. (S)-2-Methylbutanoyl-CoA + Acceptor <=> 2-Methylbut-2-enoyl-CoA + Reduced acceptor (R03172, EC 1.3.8.5, 1.3.8.7). Catalysed by acyl-CoA dehydrogenase: PET44_24820, PET44_27340, PET44_03525, PET44_07380; short-chain 2-methylacyl-CoA dehydrogenase: PET44_12025.
- 2-Methylbut-2-enoyl-CoA => (2S,3S)-3-Hydroxy-2-methylbutanoyl-CoA. (2S,3S)-3-Hydroxy-2-methylbutanoyl-CoA <=> 2-Methylbut-2-enoyl-CoA + H2O (R04204, EC 4.2.1.17). Catalysed by enoyl-CoA hydratase: PET44_22760, PET44_27785; 3-hydroxyacyl-CoA dehydrogenase / enoyl-CoA hydratase / 3-hydroxybutyryl-CoA epimerase: PET44_26535.
- (2S,3S)-3-Hydroxy-2-methylbutanoyl-CoA <=> 2-Methylacetoacetyl-CoA. (2S,3S)-3-Hydroxy-2-methylbutanoyl-CoA + NAD+ <=> 2-Methylacetoacetyl-CoA + NADH + H+ (R04203, EC 1.1.1.35). Catalysed by 3-hydroxyacyl-CoA dehydrogenase / enoyl-CoA hydratase / 3-hydroxybutyryl-CoA epimerase: PET44_26535.
- 2-Methylacetoacetyl-CoA => Propanoyl-CoA + Acetyl-CoA. Propanoyl-CoA + Acetyl-CoA <=> CoA + 2-Methylacetoacetyl-CoA (R00927, EC 2.3.1.16). Catalysed by acetyl-CoA acyltransferase: PET44_10315, PET44_25035.
- Acetyl-CoA <=> Acetoacetyl-CoA. 2 Acetyl-CoA <=> CoA + Acetoacetyl-CoA (R00238, EC 2.3.1.16, 2.3.1.9). Catalysed by acetyl-CoA C-acetyltransferase: PET44_10425, PET44_13305, PET44_22430, PET44_26530, PET44_04515, PET44_08895; acetyl-CoA acyltransferase: PET44_10315, PET44_25035.
- [Dihydrolipoyllysine-residue (2-methylpropanoyl)transferase] S-(2-methylpropanoyl)dihydrolipoyllysine => 2-Methylpropanoyl-CoA + Enzyme N6-(dihydrolipoyl)lysine. 2-Methylpropanoyl-CoA + Enzyme N6-(dihydrolipoyl)lysine <=> CoA + [Dihydrolipoyllysine-residue (2-methylpropanoyl)transferase] S-(2-methylpropanoyl)dihydrolipoyllysine (R02662, EC 2.3.1.168). Catalysed by 2-oxoisovalerate dehydrogenase E2 component (dihydrolipoyl transacylase): PET44_16800, PET44_16880.
- 2-Methylpropanoyl-CoA => 2-Methylprop-2-enoyl-CoA. 2-Methylpropanoyl-CoA + Acceptor <=> 2-Methylprop-2-enoyl-CoA + Reduced acceptor (R02661, EC 1.3.8.5, 1.3.8.7). Catalysed by acyl-CoA dehydrogenase: PET44_24820, PET44_27340, PET44_03525, PET44_07380; short-chain 2-methylacyl-CoA dehydrogenase: PET44_12025.
- 2-Methylprop-2-enoyl-CoA => (S)-3-Hydroxyisobutyryl-CoA. 2-Methylprop-2-enoyl-CoA + H2O <=> (S)-3-Hydroxyisobutyryl-CoA (R04224, EC 4.2.1.17). Catalysed by enoyl-CoA hydratase: PET44_22760, PET44_27785; 3-hydroxyacyl-CoA dehydrogenase / enoyl-CoA hydratase / 3-hydroxybutyryl-CoA epimerase: PET44_26535.
- (S)-3-Hydroxyisobutyrate <=> (S)-Methylmalonate semialdehyde. (S)-3-Hydroxyisobutyrate + NAD+ <=> (S)-Methylmalonate semialdehyde + NADH + H+ (R05066, EC 1.1.1.31). Catalysed by 3-hydroxyisobutyrate dehydrogenase: mmsB (PET44_27780).
- (S)-Methylmalonate semialdehyde => Methylmalonate. (S)-Methylmalonate semialdehyde + NAD+ + H2O <=> Methylmalonate + NADH + H+ (R03869, EC 1.2.1.3). Catalysed by aldehyde dehydrogenase (NAD+): PET44_10385, PET44_18110, PET44_20305, PET44_26585, PET44_07460.
- 3-Methylcrotonyl-CoA <=> 3-Hydroxyisovaleryl-CoA. 3-Hydroxyisovaleryl-CoA <=> 3-Methylcrotonyl-CoA + H2O (R04137, EC 4.2.1.17). Catalysed by enoyl-CoA hydratase: PET44_22760, PET44_27785; 3-hydroxyacyl-CoA dehydrogenase / enoyl-CoA hydratase / 3-hydroxybutyryl-CoA epimerase: PET44_26535.
- Acetoacetate => Acetoacetyl-CoA. ATP + Acetoacetate + CoA <=> AMP + Diphosphate + Acetoacetyl-CoA (R01357, EC 6.2.1.16). Catalysed by acetoacetyl-CoA synthetase: PET44_05715.
- L-Valine <=> 3-Methyl-2-oxobutanoic acid. L-Valine + 2-Oxoglutarate <=> 3-Methyl-2-oxobutanoic acid + L-Glutamate (R01214, EC 2.6.1.42). Catalysed by branched-chain amino acid aminotransferase: PET44_23130, PET44_06665.
- L-Valine <=> 3-Methyl-2-oxobutanoic acid. L-Valine + H2O + NAD+ <=> 3-Methyl-2-oxobutanoic acid + Ammonia + NADH + H+ (R01434, EC 1.4.1.23). Catalysed by valine dehydrogenase (NAD+): PET44_15670.
- 2-Methyl-3-oxopropanoate => Propanoyl-CoA. 2-Methyl-3-oxopropanoate + CoA + NAD+ <=> Propanoyl-CoA + CO2 + NADH + H+ (R00922, EC 1.2.1.27). Catalysed by malonate-semialdehyde dehydrogenase (acetylating) / methylmalonate-semialdehyde dehydrogenase: PET44_11855, PET44_27765.
- L-Isoleucine <=> (S)-3-Methyl-2-oxopentanoic acid. L-Isoleucine + 2-Oxoglutarate <=> (S)-3-Methyl-2-oxopentanoic acid + L-Glutamate (R02199, EC 2.6.1.42). Catalysed by branched-chain amino acid aminotransferase: PET44_23130, PET44_06665.
- L-3-Aminoisobutanoate <=> (S)-Methylmalonate semialdehyde. L-3-Aminoisobutanoate + 2-Oxoglutarate <=> (S)-Methylmalonate semialdehyde + L-Glutamate (R04188, EC 2.6.1.22). Catalysed by 4-aminobutyrate aminotransferase / (S)-3-amino-2-methylpropionate transaminase / 5-aminovalerate transaminase: gabT (PET44_23775).

Modules complete in this genome
- Propanoyl-CoA metabolism, propanoyl-CoA => succinyl-CoA (M00741)
